A KEGG organism pathway
Organism: Corynebacterium uterequi (Prokaryotes > Bacteria > Actinomycetota > Corynebacterium)
Derived from the reference map by orthology, which does not show that the pathway is active here.

Reaction sequence 1
1) D-Glyceraldehyde 3-phosphate + Pyruvate <=> 1-Deoxy-D-xylulose 5-phosphate. Pyruvate + D-Glyceraldehyde 3-phosphate <=> 1-Deoxy-D-xylulose 5-phosphate + CO2 (R05636, EC 2.2.1.7). Catalysed by 1-deoxy-D-xylulose-5-phosphate synthase: dxs (CUTER_06340).
2) 1-Deoxy-D-xylulose 5-phosphate => 2-C-Methyl-D-erythritol 4-phosphate. 2-C-Methyl-D-erythritol 4-phosphate + NADP+ <=> 1-Deoxy-D-xylulose 5-phosphate + NADPH + H+ (R05688, EC 1.1.1.267). Catalysed by 1-deoxy-D-xylulose-5-phosphate reductoisomerase: dxr (CUTER_06790).
3) 2-C-Methyl-D-erythritol 4-phosphate => 4-(Cytidine 5'-diphospho)-2-C-methyl-D-erythritol. 2-C-Methyl-D-erythritol 4-phosphate + CTP <=> 4-(Cytidine 5'-diphospho)-2-C-methyl-D-erythritol + Diphosphate (R05633, EC 2.7.7.60). Catalysed by 2-C-methyl-D-erythritol 4-phosphate cytidylyltransferase: ispD (CUTER_09425).
4) 4-(Cytidine 5'-diphospho)-2-C-methyl-D-erythritol => 2-Phospho-4-(cytidine 5'-diphospho)-2-C-methyl-D-erythritol. 4-(Cytidine 5'-diphospho)-2-C-methyl-D-erythritol + ATP <=> 2-Phospho-4-(cytidine 5'-diphospho)-2-C-methyl-D-erythritol + ADP (R05634, EC 2.7.1.148). Catalysed by 4-diphosphocytidyl-2-C-methyl-D-erythritol kinase: ispE (CUTER_03555).
5) 2-Phospho-4-(cytidine 5'-diphospho)-2-C-methyl-D-erythritol => 2-C-Methyl-D-erythritol 2,4-cyclodiphosphate. 2-Phospho-4-(cytidine 5'-diphospho)-2-C-methyl-D-erythritol <=> 2-C-Methyl-D-erythritol 2,4-cyclodiphosphate + CMP (R05637, EC 4.6.1.12). Catalysed by 2-C-methyl-D-erythritol 2,4-cyclodiphosphate synthase: ispF (CUTER_09420).
6) 2-C-Methyl-D-erythritol 2,4-cyclodiphosphate => 1-Hydroxy-2-methyl-2-butenyl 4-diphosphate. 2-C-Methyl-D-erythritol 2,4-cyclodiphosphate + 2 Reduced ferredoxin <=> 1-Hydroxy-2-methyl-2-butenyl 4-diphosphate + H2O + 2 Oxidized ferredoxin (R08689, EC 1.17.7.1). Catalysed by (E)-4-hydroxy-3-methylbut-2-enyl-diphosphate synthase: ispG (CUTER_06780). Alternatively: 1-Hydroxy-2-methyl-2-butenyl 4-diphosphate + H2O + Oxidized flavodoxin <=> 2-C-Methyl-D-erythritol 2,4-cyclodiphosphate + Reduced flavodoxin (R10859, EC 1.17.7.3). Catalysed by (E)-4-hydroxy-3-methylbut-2-enyl-diphosphate synthase: ispG.
7) 1-Hydroxy-2-methyl-2-butenyl 4-diphosphate => Isopentenyl diphosphate. 1-Hydroxy-2-methyl-2-butenyl 4-diphosphate + 2 Reduced ferredoxin + 2 H+ <=> Isopentenyl diphosphate + 2 Oxidized ferredoxin + H2O (R05884, EC 1.17.7.4). Catalysed by 4-hydroxy-3-methylbut-2-en-1-yl diphosphate reductase: ispH (CUTER_03955).
8) Isopentenyl diphosphate <=> Dimethylallyl diphosphate (R01123, EC 5.3.3.2). Catalysed by isopentenyl-diphosphate Delta-isomerase: idi (CUTER_08045).

Reaction sequence 2
1) Dimethylallyl diphosphate + Isopentenyl diphosphate => Geranyl diphosphate. Dimethylallyl diphosphate + Isopentenyl diphosphate <=> Diphosphate + Geranyl diphosphate (R01658, EC 2.5.1.1). Catalysed by geranylgeranyl diphosphate synthase, type I: CUTER_00085, CUTER_07410.
2) Geranyl diphosphate + Isopentenyl diphosphate => trans,trans-Farnesyl diphosphate. Geranyl diphosphate + Isopentenyl diphosphate <=> Diphosphate + trans,trans-Farnesyl diphosphate (R02003, EC 2.5.1.10). Catalysed by geranylgeranyl diphosphate synthase, type I: CUTER_00085, CUTER_07410.
3) trans,trans-Farnesyl diphosphate + Isopentenyl diphosphate => Geranylgeranyl diphosphate. trans,trans-Farnesyl diphosphate + Isopentenyl diphosphate <=> Diphosphate + Geranylgeranyl diphosphate (R02061, EC 2.5.1.29). Catalysed by geranylgeranyl diphosphate synthase, type I: CUTER_00085, CUTER_07410.

Further reactions
Geranyl diphosphate + Isopentenyl diphosphate => 2-cis,6-trans-Farnesyl diphosphate. Geranyl diphosphate + Isopentenyl diphosphate <=> 2-cis,6-trans-Farnesyl diphosphate + Diphosphate (R08528, EC 2.5.1.68). Catalysed by short-chain Z-isoprenyl diphosphate synthase: uppS1 (CUTER_03825).
1-Hydroxy-2-methyl-2-butenyl 4-diphosphate => Dimethylallyl diphosphate. Dimethylallyl diphosphate + 2 Oxidized ferredoxin + H2O <=> 1-Hydroxy-2-methyl-2-butenyl 4-diphosphate + 2 Reduced ferredoxin + 2 H+ (R08210, EC 1.17.7.4). Catalysed by 4-hydroxy-3-methylbut-2-en-1-yl diphosphate reductase: ispH.
trans,trans-Farnesyl diphosphate => di-trans,poly-cis-Undecaprenyl diphosphate. trans,trans-Farnesyl diphosphate + 8 Isopentenyl diphosphate <=> di-trans,poly-cis-Undecaprenyl diphosphate + 8 Diphosphate (R06447, EC 2.5.1.31). Catalysed by undecaprenyl diphosphate synthase: uppS2 (CUTER_07930).

Name of this pathway: Terpenoid backbone biosynthesis - Corynebacterium uterequi
KEGG pathway cut00900
Class: Metabolism > Metabolism of terpenoids and polyketides

Modules complete in this genome
C10-C20 isoprenoid biosynthesis, bacteria (M00364)
C10-C20 isoprenoid biosynthesis, archaea (M00365)
C5 isoprenoid biosynthesis, non-mevalonate pathway (M00096)
